Glycerol degradation via glycerol kinase pathway in Grantiella picta

Class: Polyol metabolism. Proteins placed by automatic annotation (unreviewed entries).

Sub-pathway: sn-glycerol 3-phosphate from glycerol
Step 1 of 1: glycerol kinase (EC 2.7.1.30). Genes: Gk_0 (GRAPIC_R11684, A0A7K6E9N2)
  glycerol + ATP = sn-glycerol 3-phosphate + ADP + H(+) [RHEA:21644]
